Organism: Nakamurella alba. Proteins placed by automatic annotation (unreviewed entries).

Member: glycine hydroxymethyltransferase (EC 2.1.2.1). Genes: glyA (GIS00_15390, A0A7K1FMH9)
  (6R)-5,10-methylene-5,6,7,8-tetrahydrofolate + glycine + H2O = (6S)-5,6,7,8-tetrahydrofolate + L-serine [RHEA:15481]
Member: methylenetetrahydrofolate reductase (NADH) (EC 1.5.1.54); methylenetetrahydrofolate reductase [NAD(P)H] (EC 1.5.1.20). Genes: metF (GIS00_26655, A0A7K1FXF7)
  (6S)-5-methyl-5,6,7,8-tetrahydrofolate + NAD(+) = (6R)-5,10-methylene-5,6,7,8-tetrahydrofolate + NADH + H(+) [RHEA:19821]
Member: methylenetetrahydrofolate dehydrogenase (NADP(+)) (EC 1.5.1.5); methenyltetrahydrofolate cyclohydrolase (EC 3.5.4.9). Genes: folD (GIS00_09985, A0A7K1FJM1)
  (6R)-5,10-methylene-5,6,7,8-tetrahydrofolate + NADP(+) = (6R)-5,10-methenyltetrahydrofolate + NADPH [RHEA:22812]
  (6R)-5,10-methenyltetrahydrofolate + H2O = (6R)-10-formyltetrahydrofolate + H(+) [RHEA:23700]

Pathway: tetrahydrofolate interconversion (one-carbon metabolism) in Nakamurella alba.
